L-asparagine biosynthesis in Cyprinodon variegatus

Class: Amino-acid biosynthesis. Proteins placed by automatic annotation (unreviewed entries).

Sub-pathway: L-asparagine from L-aspartate (L-Gln route)
Step 1 of 1: asparagine synthase (glutamine-hydrolyzing) (EC 6.3.5.4). Genes: ENSCVAG00000006445.1 (A0A3Q2DUC4)
  L-aspartate + L-glutamine + ATP + H2O = L-asparagine + L-glutamate + AMP + diphosphate + H(+) [RHEA:12228]
